Organism: Rhodovulum euryhalinum. Proteins placed by automatic annotation (unreviewed entries).

Member: anhydro-N-acetylmuramic acid kinase (EC 2.7.1.170). Genes: anmK (EV655_10912, A0A4R2KIT7)
  1,6-anhydro-N-acetyl-beta-muramate + ATP + H2O = N-acetyl-D-muramate 6-phosphate + ADP + H(+) [RHEA:24952]

Pathway: peptidoglycan recycling (cell wall biogenesis) in Rhodovulum euryhalinum.
